# Cellular respiration > glycolysis > cytosolic glycolysis > fructose-bisphosphate aldolase (FBA)

Organism: Lolium perenne
Source: MapMan bin assignment (PLAZA 5.0)

Genes assigned to this bin (2):
- V3.Lp_chr7_0.1G10152
- V3.Lp_chr3_0G22048

Identifier: 2.1.1.2
Parent bin: Cellular respiration > glycolysis > cytosolic glycolysis
